Organism: Rhabdonatronobacter sediminivivens. Proteins placed by automatic annotation (unreviewed entries).

Member: L-erythrulose-1-phosphate isomerase (EC 5.3.1.33). Genes: tpiA (HUK65_12085, A0A7Z0KYK4)
  L-erythrulose 1-phosphate = D-erythrulose 4-phosphate [RHEA:49588]

Pathway: erythritol degradation (carbohydrate metabolism) in Rhabdonatronobacter sediminivivens.
